A KEGG organism pathway
Organism: Polistes fuscatus (common paper wasp) (Eukaryotes > Animals > Insects > Hymenoptera)
The steps and any description are KEGG's general ones. This genome's genes are matched to them by orthology.

[Interactions and regulation (reference wiring, genes placed by orthology)]
- 122517152 [ZNF143_76] binds Hcf.
- 122525789 [MMAB] activates Cob(II)alamin by binding.
- Cob(II)alamin binds 122514427 [MMADHC].
- Cob(II)alamin activates 122514427 [MMADHC] by binding.
- 122514427 [MMADHC] changes state to Cob(II)alamin.

[Genes]
- 122514427: cobalamin trafficking protein CblD [K26006]
- 122525789: corrinoid adenosyltransferase-like [K00798; EC 2.5.1.17]
- 122517152: zinc finger protein 143-like [K20828]
- Hcf (122523167): host cell factor isoform X1 [K14966]
- Prx2 (122513720): peroxiredoxin 1-like [K13279; EC 1.11.1.24]

Name of this pathway: Cobalamin transport and metabolism - Polistes fuscatus (common paper wasp)
KEGG pathway pfuc04980
Class: Organismal Systems > Digestive system
